Organism: Caldisericum exile AZM16c01, genome GCF_000284335.1 (Other_Bacteria); 6 of 10 orthologous groups of one pathway present.

- AllB, Dihydroorotase (COG0044; EC 3.5.2.3): CSE_RS04360 (WP_014453430.1, 458 aa)
  (S)-dihydroorotate + H2O = N-carbamoyl-L-aspartate + H(+)
- PyrD, Dihydroorotate dehydrogenase (COG0167; EC 1.3.5.2): CSE_RS00975 (WP_014452756.1, 411 aa)
  (S)-dihydroorotate + a quinone = orotate + a quinol
- Adk, Adenylate kinase (COG0563; EC 2.7.4.3): CSE_RS05465 (WP_014453644.1, 218 aa)
  AMP + ATP = 2 ADP
- PyrH, Uridylate kinase (COG0528; EC 2.7.4.22): CSE_RS03870 (WP_014453336.1, 237 aa)
  UMP + ATP = UDP + ADP
- Ndk, Nucleoside diphosphate kinase (COG0105; EC 2.7.4.6): CSE_RS04525 (WP_014453463.1, 133 aa)
  (1) a ribonucleoside 5'-diphosphate + ATP = a ribonucleoside 5'-triphosphate + ADP. (2) a 2'-deoxyribonucleoside 5'-diphosphate + ATP = a 2'-deoxyribonucleoside 5'-triphosphate + ADP
- PyrG, CTP synthase (UTP-ammonia lyase) (COG0504; EC 6.3.4.2): CSE_RS07040 (WP_014453956.1, 534 aa)
  UTP + L-glutamine + ATP + H2O = CTP + L-glutamate + ADP + phosphate + 2 H(+)
Not found in this genome: PyrB (COG0540), PyrC (COG0418), PyrE (COG0461), PyrF (COG0284)

Pathway or system: Pyrimidine biosynthesis.
